Phenylacetate degradation in Pseudonocardia oroxyli

Class: Aromatic compound metabolism. Proteins placed by automatic annotation (unreviewed entries).

Member: phenylacetate--CoA ligase (EC 6.2.1.30). Genes: SAMN05216377_101508 (A0A1G7EXD4)
  2-phenylacetate + ATP + CoA = phenylacetyl-CoA + AMP + diphosphate [RHEA:20956]
